Arginine and proline metabolism - Corynebacterium genitalium
KEGG pathway cgp00330
Organism: Corynebacterium genitalium (Prokaryotes > Bacteria > Actinomycetota > Corynebacterium)
Derived from the reference map by orthology, which does not show that the pathway is active here.
Class: Metabolism > Amino acid metabolism

[Proline biosynthesis, glutamate => proline (module M00015, complete in this genome)]
1) L-Glutamate => L-Glutamyl 5-phosphate. ATP + L-Glutamate <=> ADP + L-Glutamyl 5-phosphate (R00239, EC 2.7.2.11). Catalysed by glutamate 5-kinase: proB (KBP53_08660).
2) L-Glutamyl 5-phosphate => L-Glutamate 5-semialdehyde. L-Glutamate 5-semialdehyde + Orthophosphate + NADP+ <=> L-Glutamyl 5-phosphate + NADPH + H+ (R03313, EC 1.2.1.41). Catalysed by glutamate-5-semialdehyde dehydrogenase: KBP53_08650.
3) L-Glutamate 5-semialdehyde <=> (S)-1-Pyrroline-5-carboxylate. L-Glutamate 5-semialdehyde <=> (S)-1-Pyrroline-5-carboxylate + H2O (R03314). Non-enzymatic.
4) (S)-1-Pyrroline-5-carboxylate <=> L-Proline. L-Proline + NADP+ <=> (S)-1-Pyrroline-5-carboxylate + NADPH + H+ (R01251, EC 1.5.1.2). Catalysed by pyrroline-5-carboxylate reductase: proC (KBP53_01250).

[Further reactions]
(S)-1-Pyrroline-5-carboxylate <=> L-Proline. L-Proline + NAD+ <=> (S)-1-Pyrroline-5-carboxylate + NADH + H+ (R01248, EC 1.5.1.2). Catalysed by pyrroline-5-carboxylate reductase: proC.
4-Guanidinobutanamide => 4-Guanidinobutanoate. 4-Guanidinobutanamide + H2O <=> 4-Guanidinobutanoate + Ammonia (R03180, EC 3.5.1.4). Catalysed by amidase: KBP53_00770.
Putrescine => 4-Aminobutyraldehyde. Putrescine + Oxygen + H2O <=> 4-Aminobutyraldehyde + Ammonia + Hydrogen peroxide (R01151, EC 1.4.3.10). Catalysed by putrescine oxidase: KBP53_02420.
L-1-Pyrroline-3-hydroxy-5-carboxylate => Hydroxyproline. Hydroxyproline + NAD+ <=> L-1-Pyrroline-3-hydroxy-5-carboxylate + NADH + H+ (R03291, EC 1.5.1.2). Catalysed by pyrroline-5-carboxylate reductase: proC.
L-1-Pyrroline-3-hydroxy-5-carboxylate => Hydroxyproline. Hydroxyproline + NADP+ <=> L-1-Pyrroline-3-hydroxy-5-carboxylate + NADPH + H+ (R03293, EC 1.5.1.2). Catalysed by pyrroline-5-carboxylate reductase: proC.

[Modules complete in this genome]
Proline biosynthesis, glutamate => proline (M00015)
